Organism: Pseudanabaena PCC 7367, genome GCF_000317065.1 (Cyanobacteriota); 17 of 20 orthologous groups of one pathway present.

- PurF, Glutamine phosphoribosylpyrophosphate amidotransferase (COG0034; EC 2.4.2.14): PSE7367_RS14405 (WP_320056804.1, 565 aa)
- PurD, Phosphoribosylamine-glycine ligase (COG0151; EC 6.3.4.13): PSE7367_RS13465 (WP_015165911.1, 425 aa)
- PurN, Folate-dependent phosphoribosylglycinamide formyltransferase (COG0299; EC 2.1.2.2): PSE7367_RS00265 (WP_051038048.1, 229 aa)
- PurU, Formyltetrahydrofolate hydrolase (COG0788; EC 3.5.1.10): PSE7367_RS10085 (WP_015165251.1, 290 aa)
- PurL1, Phosphoribosylformylglycinamidine (FGAM) synthase, synthetase domain (COG0046; EC 6.3.5.3): PSE7367_RS06280 (WP_041698351.1, 784 aa)
- PurL2, Phosphoribosylformylglycinamidine (FGAM) synthase, glutamine amidotransferase domain (COG0047; EC 6.3.5.3): PSE7367_RS17580 (WP_015166687.1, 232 aa)
- PurS, Phosphoribosylformylglycinamidine (FGAM) synthase, PurS subunit (COG1828; EC 6.3.5.3): PSE7367_RS17575 (WP_015166686.1, 88 aa)
- PurM, Phosphoribosylaminoimidazole (AIR) synthetase (COG0150; EC 6.3.3.1): PSE7367_RS08775 (WP_015165010.1, 350 aa)
- PurK, Phosphoribosylaminoimidazole carboxylase (NCAIR synthetase) (COG0026; EC 6.3.4.18): PSE7367_RS01415 (WP_015163577.1, 386 aa)
- PurE, Phosphoribosylcarboxyaminoimidazole (NCAIR) mutase (COG0041; EC 5.4.99.18): PSE7367_RS01420 (WP_015163579.1, 173 aa)
- PurC, Phosphoribosylaminoimidazole-succinocarboxamide (SAICAR) synthase (COG0152; EC 6.3.2.6): PSE7367_RS05215 (WP_015164328.1, 256 aa)
- PurB, Adenylosuccinate lyase (COG0015; EC 4.3.2.2): PSE7367_RS14945 (WP_015166192.1, 431 aa)
- PurH, Phosphoribosylaminoimidazolecarboxamide formyltransferase (AICAR transformylase) (COG0138; EC 2.1.2.3): PSE7367_RS05030 (WP_320056816.1, 525 aa)
- PurA, Adenylosuccinate synthase (COG0104; EC 6.3.4.4): PSE7367_RS11330 (WP_015165482.1, 437 aa)
- GuaB, IMP dehydrogenase/GMP reductase (COG0516; EC 1.1.1.205): PSE7367_RS04785 (WP_015164237.1, 387 aa)
- GuaA1, GMP synthase, glutamine amidotransferase domain (COG0518; EC 6.3.5.2): PSE7367_RS12745 (WP_051038147.1, 516 aa)
- GuaA2, GMP synthase, PP-ATPase domain/subunit (COG0519; EC 6.3.5.2): PSE7367_RS12745 (WP_051038147.1, 516 aa)
Not found in this genome: PurT (COG0027), PurP (COG1759), PurO (COG3363)

Pathway or system: Purine biosynthesis.
